Glycerophospholipid metabolism in Rheinheimera tangshanensis

Class: Membrane lipid metabolism. Proteins placed by automatic annotation (unreviewed entries).

Member: glycerol-3-phosphate dehydrogenase [NAD(P)(+)] (EC 1.1.1.94); glycerol-3-phosphate dehydrogenase (NAD(+)) (EC 1.1.1.8). Genes: gpsA (FU839_02335, A0A5C8M452)
  sn-glycerol 3-phosphate + NAD(+) = dihydroxyacetone phosphate + NADH + H(+) [RHEA:11092]
  sn-glycerol 3-phosphate + NADP(+) = dihydroxyacetone phosphate + NADPH + H(+) [RHEA:11096]
